Organism: Brassica rapa FPsc
Source: Brapa_fpscCyc enzyme list, placed on PMN pathways by enzyme name (computationally predicted pathway/genome database)

Reaction steps:
1. ATP + L-methionine + H2O => S-adenosyl-L-methionine + phosphate + diphosphate (EC 2.5.1.6)
   enzyme: methionine adenosyltransferase, encoded by Brara.D02242, Brara.I00095, Brara.E00079, Brara.C03640, Brara.E00808, Brara.C02845, Brara.C01846, Brara.A03002
2. S-adenosyl-L-methionine + H+ => S-adenosyl 3-(methylsulfanyl)propylamine + CO2 (EC 4.1.1.50)
   enzyme: S-adenosylmethionine decarboxylase, encoded by Brara.E03578, Brara.C00859, Brara.C00700, Brara.B00795, Brara.C02987, Brara.A03903, Brara.J01921, Brara.J01690
3. putrescine + S-adenosyl 3-(methylsulfanyl)propylamine => H+ + spermidine + S-methyl-5'-thioadenosine (EC 2.5.1.16)
   enzyme: spermidine synthase, encoded by Brara.J02724, Brara.I03211, Brara.J00820, Brara.H02195, Brara.G00966, Brara.B01473
4. S-methyl-5'-thioadenosine + H2O => 5-(methylsulfanyl)-D-ribose + adenine (EC 3.2.2.9, 3.2.2.16)
   enzyme: 5'-methylthioadenosine nucleosidase, encoded by Brara.A00831
5. ATP + 5-(methylsulfanyl)-D-ribose => H+ + ADP + S-methyl-5-thio-α-D-ribose 1-phosphate (EC 2.7.1.100)
   enzyme: MTR kinase, encoded by Brara.F00363

Genes (24): Brara.D02242, Brara.I00095, Brara.E00079, Brara.C03640, Brara.E00808, Brara.C02845, Brara.C01846, Brara.A03002, Brara.E03578, Brara.C00859, Brara.C00700, Brara.B00795, Brara.C02987, Brara.A03903, Brara.J01921, Brara.J01690, Brara.J02724, Brara.I03211, Brara.J00820, Brara.H02195, Brara.G00966, Brara.B01473, Brara.A00831, Brara.F00363

The pathway described above is: L-methionine salvage cycle I (bacteria and plants)

Identifier: PWY-7528
Synonyms: 5'-methylthioadenosine cycle; MTA cycle; Yang cycle
Pathway class: L-methionine Salvage
Sub-pathways: S-methyl-5'-thioadenosine degradation I; spermidine biosynthesis I; S-adenosyl-L-methionine biosynthesis
Evidence in the reference record: computational

Summary (from the reference record of this pathway):
The biosynthesis of several important metabolites involves the consumption of L-methionine through the utilization of S-adenosyl-L-methionine (SAM), in a reaction that releases S-methyl-5'-thioadenosine (MTA). These metabilites include polyamines (see spermine biosynthesis, spermidine biosynthesis I and aminopropylcadaverine biosynthesis), ethene (see ethylene biosynthesis I (plants)), and bacterial auto-inducers (see autoinducer AI-1 biosynthesis). S-methyl-5'-thioadenosine is a strong inhibitor of polyamine biosynthesis and transmethylation reactions, and its concentration is tightly regulated through the methionine salvage cycle, where MTA is recycled through a series of reactions back to L-methionine. The methionine salvage pathway, also called the Yang cycle, is present with some variations in all types of organisms [PMID 19946895] (Escherichia coli is a notorious exception). It has been partially characterized from a number of organisms, including bacteria [PMID 8227039, 7852397, 8694776, 9880484, 11371200], plants, yeast [PMID 3906034], protozoal parasites [PMID 8585735, 11443076] and rat [PMID 7007366, 7068632, 7852397]. The pathway was best studied in the Gram-negative bacterium Klebsiella pneumoniae. While most of the pathway is conserved among all organisms, several variants exist that differ in the initial steps of the pathway, between S-methyl-5'-thioadenosine (MTA) and 5-(methylthio)ribulose 1-phosphate (MTRP). These variants, describing bacteria and plants, higher eukaryotes, and protozoa, are described by several pathways under S-methyl-5'-thioadenosine Degradation. This metabolic differences in the early steps of the methionine salvage pathway are being exploited for developing new drugs targeted against pathogenic microorganisms [PMID 2854458, 2153115, 1929327]. Several variants of the methionine salvage cycle are available in MetaCyc. The pathway shown here operates in bacteria and plants and includes polyamine biosynthesis. About This Pathway The pathway shown here depicts the formation of MTA by the production of the polyamine spermidine, although MTA is also formed during the biosynthesis of other polyamines. Unlike in higher eukaryotes, where the recycling of MTA to methionine starts with phosphorolytic cleavage by EC 2.4.2.28, S-methyl-5′-thioadenosine phosphorylase to yield S-(methyl-5-thio-α-D-ribose 1-phosphate, in most bacteria and plants this conversion is achieved by the action of two enzymes - EC 3.2.2.16, methylthioadenosine nucleosidase and EC 2.7.1.100, S-methyl-5-thioribose kinase, via the intermediate S-methyl-5-thio-D-ribose [PMID 8694776, 10574451] (see S-methyl-5'-thioadenosine degradation I). Once S-(methyl-5-thio-α-D-ribose 1-phosphate is formed, it is recycled back to L-methionine in 6 steps, comprising an isomerase, a dehydratase, an enolase, a phosphatase, an oxygenase, and a transaminase. The last enzyme, a glutamine-dependent transaminase, produces the byproduct 2-oxoglutaramate, which is believed to be toxic. Thus an additional enzyme, an ω-amidase that converts the latter to 2-oxoglutarate, is also considered a part of the pathway [PMID 24837359]. A few notes of interest about the enzymes of this pathway At least in some strains, such as Bacillus subtilis, EC 5.3.2.5, 2,3-diketo-5-methylthiopentyl-1-phosphate enolase, is a one of the few members of the RubisCO protein family [PMID 17352497]. The reaction catalyzed by EC 1.13.11.54, acireductone dioxygenase [iron(II)-requiring], can occur non-enzymatically in the presence of air. It is yet unknown whether the non-enzymatic reaction occurs in vivo [PMID 7852397]. If the enzyme that usually catalyzes this reaction binds a Ni2+ instead of Fe2+, it catalyzes a different reaction (EC 1.13.11.53, acireductone dioxygenase (Ni2+-requiring)), forming a shunt of the methionine salvage pathway (see 3-methylthiopropanoate biosynthesis) [PMID 7852397, 9880484, 11371200]. While the purpose of this shunt is yet unknown, it has been suggested that it may provide a mechanism for regulating L-methionine levels in vivo [PMID 11371200]. In some organisms, such as Klebsiella oxytoca, the reactions catalyzed by EC 5.3.2.5, 2,3-diketo-5-methylthiopentyl-1-phosphate enolase (MtnW) and EC 3.1.3.87, 2-hydroxy-3-keto-5-methylthiopentenyl-1-phosphate phosphatase (MtnX) are catalyzed by a single enzyme, EC 3.1.3.77, acireductone synthase (MtnC).
